Regulon: Traes_1DS_BB8508CC6 targets (part 7 of 7)
Species: Triticum aestivum
Database: PlantRegMap

Genes with the motif in their promoter, continued:
Traes_6AS_E6F39D946, Traes_6AS_E71EAAD88, Traes_6AS_E92D768F0, Traes_6AS_E96B97049, Traes_6AS_EBADF37C7, Traes_6AS_EBFB2D20D, Traes_6AS_EC7AABE49, Traes_6AS_EE005D4DA, Traes_6AS_EE73C76541, Traes_6AS_EE8BA0A57, Traes_6AS_EEEC60A4E, Traes_6AS_F10B21F26, Traes_6AS_F17079E76, Traes_6AS_F205EE33F, Traes_6AS_F328F7C26, Traes_6AS_F7B50CFC6, Traes_6AS_F7B50CFC61, Traes_6AS_F7D7B9DAF, Traes_6AS_F7D7B9DAF1, Traes_6AS_F7D7B9DAF2, Traes_6AS_FA7234B20, Traes_6AS_FBBCFBCB0, Traes_6AS_FC984D57D, Traes_6AS_FD8F6B539, Traes_6AS_FE857FEB8,
Traes_6AS_FE95E87E9, Traes_6AS_FE95E87E91, Traes_6AS_FFD6817C2, Traes_6BL_07B4D2C8C, Traes_6BL_100B11DE6, Traes_6BL_120F0BB1B, Traes_6BL_138A992CC, Traes_6BL_13E1DD1D5, Traes_6BL_14F4067BA, Traes_6BL_1522620BB, Traes_6BL_1921CEF1C, Traes_6BL_19EA0C777, Traes_6BL_213A83363, Traes_6BL_230A1A6AE, Traes_6BL_25AA39AE9, Traes_6BL_2B9222522, Traes_6BL_2C444CEB0, Traes_6BL_30B66B691, Traes_6BL_30EFB4704, Traes_6BL_34413066E, Traes_6BL_393B2508F, Traes_6BL_3BA70941F, Traes_6BL_3C07B33A1, Traes_6BL_3DB248F4B, Traes_6BL_40826B32F,
Traes_6BL_424105346, Traes_6BL_455AC0A16, Traes_6BL_48979D7AF, Traes_6BL_490DC1216, Traes_6BL_49A64C1C3, Traes_6BL_4AECACB3F, Traes_6BL_4C2C2BD82, Traes_6BL_4E302BCAC, Traes_6BL_503A71C96, Traes_6BL_5043E73D1, Traes_6BL_5754C9B55, Traes_6BL_5BD1DEAB3, Traes_6BL_5E211AB35, Traes_6BL_5E9EAC984, Traes_6BL_64C083018, Traes_6BL_67725F06B, Traes_6BL_6D7561359, Traes_6BL_7222B4020, Traes_6BL_7462E6F9B, Traes_6BL_792759E85, Traes_6BL_7CBA6413B, Traes_6BL_80FE284F5, Traes_6BL_81E60BF7D, Traes_6BL_820B1A800, Traes_6BL_82D755454,
Traes_6BL_839852A89, Traes_6BL_83DDF5694, Traes_6BL_94AD62DAB, Traes_6BL_96B1E804F, Traes_6BL_9B25E6A10, Traes_6BL_9EF185F051, Traes_6BL_A169A3ECB, Traes_6BL_A95D82BE3, Traes_6BL_A964BE52B, Traes_6BL_AC88F8773, Traes_6BL_AE30312EA, Traes_6BL_B31B1C1BF, Traes_6BL_B340B6120, Traes_6BL_B61FD2C2F, Traes_6BL_B706DF460, Traes_6BL_B852BCA87, Traes_6BL_B92FA1D38, Traes_6BL_C15B755A1, Traes_6BL_C6765BF18, Traes_6BL_C802F81B8, Traes_6BL_CB0A10DC9, Traes_6BL_CCB17A230, Traes_6BL_CCCC75EB3, Traes_6BL_CCCC75EB31, Traes_6BL_D080DB2E7,
Traes_6BL_D412AEAC9, Traes_6BL_D4D9732C8, Traes_6BL_DA1CD4BB1, Traes_6BL_DF9519C97, Traes_6BL_E02C54E2C, Traes_6BL_F311FA122, Traes_6BL_F5889C649, Traes_6BL_F63054AAB, Traes_6BL_F68D3F737, Traes_6BL_F7AA42F48, Traes_6BL_F7B1410FB, Traes_6BL_F8479496D, Traes_6BL_F89E084AE, Traes_6BL_F8C959DDF, Traes_6BL_FBF9DA7CE, Traes_6BS_0A0D4935D, Traes_6BS_0AB25036B, Traes_6BS_18F7C3DA1, Traes_6BS_19599FD83, Traes_6BS_21574D556, Traes_6BS_27BE3E745, Traes_6BS_2F108C5BB, Traes_6BS_3FCCEE026, Traes_6BS_4235AFA5D, Traes_6BS_548A7D43C,
Traes_6BS_59495EEC0, Traes_6BS_5CEEBA655, Traes_6BS_60289FA38, Traes_6BS_63C2E4C75, Traes_6BS_6F8B79003, Traes_6BS_786506F3D, Traes_6BS_799C4B012, Traes_6BS_7E2C8432F, Traes_6BS_837B607E0, Traes_6BS_8763579A7, Traes_6BS_8EC4D2443, Traes_6BS_9190A139B, Traes_6BS_98EC1CC44, Traes_6BS_A9E399B0D, Traes_6BS_B0CA820F9, Traes_6BS_B2F666D2C, Traes_6BS_BF7EACB5A, Traes_6BS_C0541C405, Traes_6BS_C372A822F, Traes_6BS_C73BCAF43, Traes_6BS_CC20739DE, Traes_6BS_D6C182082, Traes_6BS_E02001575, Traes_6BS_E37737A1A, Traes_6BS_E63E326DB,
Traes_6BS_E8BBBDB21, Traes_6BS_F18477577, Traes_6BS_F2F4A80AA, Traes_6BS_F34130139, Traes_6BS_F7467724F, Traes_6BS_FBD1B1D3D, Traes_6DL_01E9A5EC9, Traes_6DL_06FF61753, Traes_6DL_074DBBE24, Traes_6DL_079C2F13D, Traes_6DL_07A4AFD0C, Traes_6DL_07FE24440, Traes_6DL_080D71070, Traes_6DL_09B11D518, Traes_6DL_0A287E82E, Traes_6DL_0A287E82E1, Traes_6DL_0E50C67C2, Traes_6DL_110BE5A52, Traes_6DL_132CCCDA3, Traes_6DL_13387303A, Traes_6DL_136DE13FB, Traes_6DL_14F4067BA, Traes_6DL_156191BA0, Traes_6DL_1571314A3, Traes_6DL_16279F989,
Traes_6DL_162F04063, Traes_6DL_164671C3E, Traes_6DL_1663D210B, Traes_6DL_17A9E24AA, Traes_6DL_17B0784C6, Traes_6DL_191355029, Traes_6DL_1A0ACFDF0, Traes_6DL_1A7783E53, Traes_6DL_1B602AE2C, Traes_6DL_1B77BC5531, Traes_6DL_1CADA782C, Traes_6DL_1D27A5347, Traes_6DL_1E551E3EB, Traes_6DL_1F9D2DD9E, Traes_6DL_202647A85, Traes_6DL_241D10DDA, Traes_6DL_244C908B5, Traes_6DL_256D92F8A, Traes_6DL_2741ED59B, Traes_6DL_27D4FA76F, Traes_6DL_2918A17AC, Traes_6DL_2A99B8CDC, Traes_6DL_2AD1249D8, Traes_6DL_2BB7082E6, Traes_6DL_2C820896C,
Traes_6DL_2D00077AB, Traes_6DL_2D6FA4E95, Traes_6DL_31426544C, Traes_6DL_3374D6905, Traes_6DL_337A687DD, Traes_6DL_344801A23, Traes_6DL_39276DDB6, Traes_6DL_3B2EE54E4, Traes_6DL_3B9E63F04, Traes_6DL_3BF4523A7, Traes_6DL_3DDE4977B, Traes_6DL_3FC2CA591, Traes_6DL_416FF03E2, Traes_6DL_41A4CE766, Traes_6DL_448ED5FE6, Traes_6DL_44BE0AB26, Traes_6DL_45FA84C74, Traes_6DL_472B97393, Traes_6DL_47D687957, Traes_6DL_48712ED96, Traes_6DL_491D1C303, Traes_6DL_4DA1FADE8, Traes_6DL_508A929E4, Traes_6DL_5256CC04C, Traes_6DL_534DC1B5D,
Traes_6DL_536C977A6, Traes_6DL_557D70172, Traes_6DL_56442C58D, Traes_6DL_5B16A599A, Traes_6DL_5E7B1EA4D, Traes_6DL_5EE858F27, Traes_6DL_6055CD952, Traes_6DL_61AA02A3D, Traes_6DL_62C36149A, Traes_6DL_63A8C01A5, Traes_6DL_63F419296, Traes_6DL_6442754B1, Traes_6DL_645F3CB95, Traes_6DL_654FA62C2, Traes_6DL_65FE6E553, Traes_6DL_6AA267E0C, Traes_6DL_6ACC2BB43, Traes_6DL_6AEB2A3DF, Traes_6DL_6BBA963FA, Traes_6DL_6BEE08BFB, Traes_6DL_6CD3FD566, Traes_6DL_6D8C330BB, Traes_6DL_6D9554B9C, Traes_6DL_6F7AB4147, Traes_6DL_6F7AB41471,
Traes_6DL_6F828147D1, Traes_6DL_70F5FEBAA, Traes_6DL_71190147F, Traes_6DL_714C5FC00, Traes_6DL_73C84031F, Traes_6DL_766059215, Traes_6DL_76B65EB95, Traes_6DL_775A87048, Traes_6DL_78E7C8138, Traes_6DL_7E7208AB6, Traes_6DL_7F2175923, Traes_6DL_810EC5733, Traes_6DL_816DA394F, Traes_6DL_81BBECB25, Traes_6DL_81C234AE8, Traes_6DL_8348C51D7, Traes_6DL_839F38473, Traes_6DL_83AF38CAC, Traes_6DL_841501441, Traes_6DL_8557FAE35, Traes_6DL_85C5B14A2, Traes_6DL_865644EC4, Traes_6DL_885B97D07, Traes_6DL_8AA89780B, Traes_6DL_8B7AE5FF2,
Traes_6DL_8C9B1AD8A, Traes_6DL_8F09F62F7, Traes_6DL_8FC5F9D66, Traes_6DL_9005A6EE5, Traes_6DL_917D35DED, Traes_6DL_93E89D269, Traes_6DL_94E418822, Traes_6DL_961B6AFC5, Traes_6DL_962AA2917, Traes_6DL_963E5251D, Traes_6DL_96565C346, Traes_6DL_9AACD64C4, Traes_6DL_9B72CC6A7, Traes_6DL_9BE52E6A4, Traes_6DL_9C29DEC89, Traes_6DL_A426BBEBB, Traes_6DL_A744706DE, Traes_6DL_A95013422, Traes_6DL_A98074833, Traes_6DL_AB32F48EF, Traes_6DL_AC060BD8E, Traes_6DL_ACE53A5E3, Traes_6DL_AD480EAB0, Traes_6DL_AF0A9560C, Traes_6DL_B07415A76,
Traes_6DL_B28562893, Traes_6DL_B3D380E3B, Traes_6DL_B3D45CAE0, Traes_6DL_B3E48A6B1, Traes_6DL_B43123E8D, Traes_6DL_B49D67B49, Traes_6DL_B564E88AB, Traes_6DL_B63C122DF, Traes_6DL_B99906102, Traes_6DL_BAB9FB31A, Traes_6DL_BB3C27AA5, Traes_6DL_BB765EFFC, Traes_6DL_BBCCD5C79, Traes_6DL_BC09F297D, Traes_6DL_BC8B75A69, Traes_6DL_BC91B5A5E, Traes_6DL_BD49C3B26, Traes_6DL_BD6F626D5, Traes_6DL_BD842B321, Traes_6DL_C0148F723, Traes_6DL_C035E2EAB, Traes_6DL_C1DF9A66C, Traes_6DL_C2BF14B7D, Traes_6DL_C318F67AD, Traes_6DL_C3FEE9DFF,
Traes_6DL_C626194DD, Traes_6DL_C8198CD4A, Traes_6DL_C957FA95D, Traes_6DL_C96E2AD60, Traes_6DL_CAA3FD2D0, Traes_6DL_CCA52705A, Traes_6DL_CE2327613, Traes_6DL_CE24C9379, Traes_6DL_CE6D0377D, Traes_6DL_CF376E046, Traes_6DL_CF7DD14FE, Traes_6DL_D0BE06357, Traes_6DL_D138ABD41, Traes_6DL_D31228A67, Traes_6DL_D65B5E33F, Traes_6DL_D75940162, Traes_6DL_D8FAF314B, Traes_6DL_DAEDC33C5, Traes_6DL_DBCA4E7D8, Traes_6DL_DC1759EC7, Traes_6DL_DC6AA66E7, Traes_6DL_DCC989DA7, Traes_6DL_DDE21406F, Traes_6DL_E007EBF3A, Traes_6DL_E2589E93D,
Traes_6DL_E32E79B84, Traes_6DL_E3552E85E, Traes_6DL_E3F8412B5, Traes_6DL_E5423261A, Traes_6DL_E87DBFB1C, Traes_6DL_E9B722006, Traes_6DL_ECAA4E26E, Traes_6DL_EE9625E89, Traes_6DL_EEB5BD8A2, Traes_6DL_EEB916595, Traes_6DL_F101C7DB6, Traes_6DL_F16253948, Traes_6DL_F2299F127, Traes_6DL_F28CD5554, Traes_6DL_F2F1B1D64, Traes_6DL_F4F20589A, Traes_6DL_F77B2FEA0, Traes_6DL_F7F5E536B, Traes_6DL_F980A7D9A, Traes_6DL_FB8754E4C, Traes_6DL_FD053E3A8, Traes_6DL_FDEF19C52, Traes_6DS_0077155BE, Traes_6DS_02839BCD3, Traes_6DS_0515A0974,
Traes_6DS_09DDF826F, Traes_6DS_125921257, Traes_6DS_15BC0DE00, Traes_6DS_17F8F7326, Traes_6DS_188F5C9A2, Traes_6DS_1CC9DD1EC, Traes_6DS_1DBF87531, Traes_6DS_1FDCDEAD0, Traes_6DS_204661A07, Traes_6DS_2185308F3, Traes_6DS_2593088B3, Traes_6DS_26310F0F6, Traes_6DS_2B4DD9F90, Traes_6DS_2BAD7A60A, Traes_6DS_2D4EFFF3E, Traes_6DS_2D5442E04, Traes_6DS_2DCB2162F, Traes_6DS_2ED8299A11, Traes_6DS_319D54104, Traes_6DS_322D04736, Traes_6DS_3A1EA267A, Traes_6DS_3D1A837E3, Traes_6DS_417F9FD9B, Traes_6DS_422644406, Traes_6DS_441638371,
Traes_6DS_475E04221, Traes_6DS_49E3DF43C, Traes_6DS_4DD2D9807, Traes_6DS_4DEE3C648, Traes_6DS_4E1ED9B0E, Traes_6DS_521329326, Traes_6DS_55643F0F6, Traes_6DS_564251296, Traes_6DS_5C6F70C32, Traes_6DS_5DBF48560, Traes_6DS_60700BD59, Traes_6DS_60FD782AC, Traes_6DS_64DD7BAA2, Traes_6DS_689EA9035, Traes_6DS_69B3DEB0F, Traes_6DS_6A0696911, Traes_6DS_6E7BA233C, Traes_6DS_71FC68F86, Traes_6DS_725915348, Traes_6DS_72B4D1248, Traes_6DS_731D6507E, Traes_6DS_736C683F8, Traes_6DS_764EC2D49, Traes_6DS_773E12B84, Traes_6DS_7801A44F0,
Traes_6DS_78211FFA0, Traes_6DS_79BC66C99, Traes_6DS_79F6F585D, Traes_6DS_7C389C178, Traes_6DS_84B68884C, Traes_6DS_86273F96F, Traes_6DS_86EE120E6, Traes_6DS_87E97B55C, Traes_6DS_883C011AD, Traes_6DS_89224B2D5, Traes_6DS_893F318A9, Traes_6DS_8A0136580, Traes_6DS_8AB083B251, Traes_6DS_8CB5C0B1E, Traes_6DS_8D82C81DB, Traes_6DS_917F37B6F, Traes_6DS_92BEB8331, Traes_6DS_931C28AF6, Traes_6DS_93F72DE87, Traes_6DS_94269FDC5, Traes_6DS_9452342E3, Traes_6DS_9B2107C08, Traes_6DS_9D07A80A0, Traes_6DS_9EE760200, Traes_6DS_A31EA9E68,
Traes_6DS_A3249A153, Traes_6DS_A490DF33E, Traes_6DS_A535D19F7, Traes_6DS_A5537D1F4, Traes_6DS_AB7B103E6, Traes_6DS_B25465C97, Traes_6DS_B8F70E63B, Traes_6DS_BB1658EE2, Traes_6DS_BBED0F4A4, Traes_6DS_BF460054E, Traes_6DS_C1F9EAF02, Traes_6DS_C3E4CCAAC, Traes_6DS_C4D93239C, Traes_6DS_C7369E834, Traes_6DS_C858983B7, Traes_6DS_C99E36CB9, Traes_6DS_C9CAE7E0D, Traes_6DS_D1AFFC860, Traes_6DS_D37F9D4C7, Traes_6DS_DBB150A6A, Traes_6DS_DDBD7E4E1, Traes_6DS_DDBD7E4E11, Traes_6DS_DDBD7E4E12, Traes_6DS_E352D66A4, Traes_6DS_E43F14117,
Traes_6DS_E495A59D3, Traes_6DS_E95930B7D, Traes_6DS_EA3A47B94, Traes_6DS_EAB8901AD, Traes_6DS_ED3E8A7A7, Traes_6DS_F0694CB9C, Traes_6DS_F10588D28, Traes_6DS_F70B321FD, Traes_6DS_F78138578, Traes_6DS_F97750CEE, Traes_6DS_F9E67A135, Traes_6DS_FB434BB3C, Traes_6DS_FCED4F33F, Traes_6DS_FF48D4479, Traes_7AL_008BEAFDD, Traes_7AL_014D9E18A, Traes_7AL_03858230B, Traes_7AL_043F7AE3F, Traes_7AL_05FE74007, Traes_7AL_0A50150B8, Traes_7AL_0B424865F, Traes_7AL_10CDA1C0B, Traes_7AL_135129885, Traes_7AL_16CAC66ED, Traes_7AL_1784D5698,
Traes_7AL_1AE4B1087, Traes_7AL_1B5E79ADE, Traes_7AL_1D1A5DBBC, Traes_7AL_21DF0F04B, Traes_7AL_25850F96F, Traes_7AL_2B5610848, Traes_7AL_304975395, Traes_7AL_31F62D142, Traes_7AL_33AA9A079, Traes_7AL_36454256C, Traes_7AL_373698996, Traes_7AL_37A35A951, Traes_7AL_395B2B431, Traes_7AL_3ACEF0277, Traes_7AL_3C02C0206, Traes_7AL_3ED7A9663, Traes_7AL_3FF4A81EE, Traes_7AL_42231E70D, Traes_7AL_44086C56B, Traes_7AL_480083BC2, Traes_7AL_4A518CDE1, Traes_7AL_50BCC8BA4, Traes_7AL_5A75D1F34, Traes_7AL_5BBAC2C7D, Traes_7AL_60BC522E3,
Traes_7AL_65F481DB9, Traes_7AL_680529DB6, Traes_7AL_6BEC325FA, Traes_7AL_6C94D6216, Traes_7AL_6ED2555F7, Traes_7AL_6ED296411, Traes_7AL_71F10575E, Traes_7AL_75A577D30, Traes_7AL_75D3EAE8C, Traes_7AL_7637B6705, Traes_7AL_7BA7CC8AF, Traes_7AL_7C2989119, Traes_7AL_7F9BCAA1B, Traes_7AL_7FFADE56C, Traes_7AL_80967149B, Traes_7AL_82AF58D4C, Traes_7AL_8765F32C5, Traes_7AL_8895EDF48, Traes_7AL_89E0BA362, Traes_7AL_8CDD7A174, Traes_7AL_96FC42415, Traes_7AL_9F2190694, Traes_7AL_9F3DA9A7D, Traes_7AL_A3E22A171, Traes_7AL_A4251792E,
Traes_7AL_A62B0137C, Traes_7AL_A749D2BAF, Traes_7AL_A9B9E6216, Traes_7AL_ABCDD4F6C, Traes_7AL_ADBB39E9C, Traes_7AL_AEFB16587, Traes_7AL_AF52DC646, Traes_7AL_B3CACC6C9, Traes_7AL_B72D3D89F, Traes_7AL_B745C3BB3, Traes_7AL_B80AB336B, Traes_7AL_B9DF16DC7, Traes_7AL_BAF59418A, Traes_7AL_BC0244A1D, Traes_7AL_BC824A3C3, Traes_7AL_C0947EE39, Traes_7AL_C5650E573, Traes_7AL_C817A0712, Traes_7AL_C84D25819, Traes_7AL_C912A4C5E, Traes_7AL_CC239739D, Traes_7AL_D6ABF4994, Traes_7AL_DA0239FF0, Traes_7AL_DAFE84FC0, Traes_7AL_DFB988FBA,
Traes_7AL_E72D60708, Traes_7AL_E82B36EE2, Traes_7AL_EEC1D665F, Traes_7AL_F046FDB9E, Traes_7AL_F3ED3303D, Traes_7AL_F55F2FD79, Traes_7AL_F9F75598F, Traes_7AL_FC7B2C8E0, Traes_7AS_048337453, Traes_7AS_0689E792C, Traes_7AS_07948E1ED, Traes_7AS_07B4F6D56, Traes_7AS_083B62ECE, Traes_7AS_0B0DC9CE5, Traes_7AS_0BE651186, Traes_7AS_0C4F461A6, Traes_7AS_0C70395CB, Traes_7AS_0DCB4D03F, Traes_7AS_0DDB9FFA8, Traes_7AS_0F019FB93, Traes_7AS_1135BEC74, Traes_7AS_19CCA7976, Traes_7AS_1B650A058, Traes_7AS_1D73606C3, Traes_7AS_1FCDDD3E0,
Traes_7AS_24F57B6F0, Traes_7AS_253CD9243, Traes_7AS_2E71FF758, Traes_7AS_2EB9E44921, Traes_7AS_2F023334C, Traes_7AS_2FC05C50E, Traes_7AS_30F35F888, Traes_7AS_321A6E35F, Traes_7AS_33B69C96D, Traes_7AS_36E85FA63, Traes_7AS_3A59419F1, Traes_7AS_3B66B513A, Traes_7AS_3C7AFBB17, Traes_7AS_3E9300A81, Traes_7AS_408C3E0F7, Traes_7AS_44EF05D68, Traes_7AS_460CD64C3, Traes_7AS_4951CD873, Traes_7AS_4C254E892, Traes_7AS_507BD0A58, Traes_7AS_513830189, Traes_7AS_54CBF74FB, Traes_7AS_57C889E9B, Traes_7AS_59F39D24C, Traes_7AS_5A696D90A,
Traes_7AS_5AC6B6A80, Traes_7AS_5D02AD4FE, Traes_7AS_5F31DACE1, Traes_7AS_61CBE720C, Traes_7AS_64AE147D1, Traes_7AS_64C50CBD5, Traes_7AS_65AC83624, Traes_7AS_67229C35C, Traes_7AS_6BF0071BA, Traes_7AS_6C09E619F, Traes_7AS_6C20E54C3, Traes_7AS_6E9879135, Traes_7AS_6F7314B66, Traes_7AS_7127BD419, Traes_7AS_71E506BAE, Traes_7AS_7317CD058, Traes_7AS_7D84AE46E, Traes_7AS_7E39DDA85, Traes_7AS_82855404B, Traes_7AS_872951CAD, Traes_7AS_884E046B9, Traes_7AS_8991045B3, Traes_7AS_8C28E8DA1, Traes_7AS_8D4BB7C85, Traes_7AS_8EFEFAD53,
Traes_7AS_8F6CCF684, Traes_7AS_90DEFF0A2, Traes_7AS_9122DBC44, Traes_7AS_9206BEE69, Traes_7AS_921883BE6, Traes_7AS_922145467, Traes_7AS_9681CE02B, Traes_7AS_96CEAC192, Traes_7AS_9721F970A, Traes_7AS_9AADF9399, Traes_7AS_9FBCA572C, Traes_7AS_A5AA437FA, Traes_7AS_A673CD574, Traes_7AS_AC1EE309F, Traes_7AS_AD77EC825, Traes_7AS_AE277A1F3, Traes_7AS_AE277A1F31, Traes_7AS_AEBBB2DDE, Traes_7AS_B212D4104, Traes_7AS_B2F0AB564, Traes_7AS_B3A7443B3, Traes_7AS_B5B96EBB0, Traes_7AS_B77C9DE4D, Traes_7AS_BA050204B, Traes_7AS_BAEBB1484,
Traes_7AS_BCC02983E, Traes_7AS_BCDB1BDC5, Traes_7AS_C59BD59BF, Traes_7AS_C82FBBBA0, Traes_7AS_CA6F56B57, Traes_7AS_CBF8907D5, Traes_7AS_CE85DC6A4, Traes_7AS_D0CB3916A, Traes_7AS_D1F07CD6B, Traes_7AS_D3DD2F966, Traes_7AS_DAEA48E2C, Traes_7AS_DD24F4515, Traes_7AS_E01C5BF0A, Traes_7AS_E0CFEBBBE, Traes_7AS_E2360B631, Traes_7AS_E79D4E79C, Traes_7AS_E8E92285C, Traes_7AS_ECE4D9470, Traes_7AS_ECE4D94701, Traes_7AS_ECE4D94702, Traes_7AS_EF3448F91, Traes_7AS_F1E42E424, Traes_7AS_F4CB56A84, Traes_7AS_F5F9BE729, Traes_7AS_F8E930F23,
Traes_7AS_F91D8701E, Traes_7AS_F9A16EC34, Traes_7AS_FB4C9848D, Traes_7AS_FBC70A9FA, Traes_7AS_FBD1B7831, Traes_7AS_FD51F5EF5, Traes_7AS_FEB5510BC, Traes_7AS_FEB786C77, Traes_7AS_FFA145407, Traes_7BL_03741F576, Traes_7BL_07CB426B4, Traes_7BL_099A35098, Traes_7BL_0B02D1537, Traes_7BL_0CB2E0275, Traes_7BL_0CF58CF4E, Traes_7BL_0F1408688, Traes_7BL_1140EF871, Traes_7BL_1C9120083, Traes_7BL_1ED33FA5D, Traes_7BL_25B1EE671, Traes_7BL_28FD4640C, Traes_7BL_2A5898CFE, Traes_7BL_315DF751A, Traes_7BL_32D057953, Traes_7BL_369527295,
Traes_7BL_39745BF3F, Traes_7BL_43CA049F0, Traes_7BL_4955BA7E7, Traes_7BL_4B72B69C3, Traes_7BL_4C45F5D62, Traes_7BL_4DBAB69EF, Traes_7BL_4F8123D8C, Traes_7BL_53AA25AA1, Traes_7BL_5ACD759FC, Traes_7BL_5CF2C67A3, Traes_7BL_60FB3C2A2, Traes_7BL_66B8BCA40, Traes_7BL_69588C86C, Traes_7BL_6BDA2FFAF, Traes_7BL_6C3FB81BE, Traes_7BL_6C7E44DD8, Traes_7BL_71053FFCA, Traes_7BL_7117327A0, Traes_7BL_756DF9D13, Traes_7BL_77B141F89, Traes_7BL_7A3E02172, Traes_7BL_7A7BC0D15, Traes_7BL_7B5C5C850, Traes_7BL_7E14BD9AD, Traes_7BL_7E8BDC838,
Traes_7BL_7F59424FF, Traes_7BL_800DF48C3, Traes_7BL_83E236266, Traes_7BL_84F526556, Traes_7BL_84F5265561, Traes_7BL_88BAA38C6, Traes_7BL_8C33E61C9, Traes_7BL_8C67B476B, Traes_7BL_956842621, Traes_7BL_97AC3748A, Traes_7BL_998B76F43, Traes_7BL_9F77C05C7, Traes_7BL_A38105EC0, Traes_7BL_A6360ACF3, Traes_7BL_A6732AAAA, Traes_7BL_ACCC05746, Traes_7BL_B54C9B66E, Traes_7BL_B85647314, Traes_7BL_B8AF84E44, Traes_7BL_B91111BD7, Traes_7BL_B99A18675, Traes_7BL_BE727FEA0, Traes_7BL_C12DC1916, Traes_7BL_C42723CB2, Traes_7BL_C7E63E8A0,
Traes_7BL_C8983EA9D, Traes_7BL_CC9D25E0D, Traes_7BL_D0AF3A86B, Traes_7BL_D3D359D5B, Traes_7BL_DA7260D8A, Traes_7BL_DB63BE351, Traes_7BL_DF24D46E6, Traes_7BL_E0E018397, Traes_7BL_E5AB714C4, Traes_7BL_E72A39DBE, Traes_7BL_E909411A1, Traes_7BL_EDD146B23, Traes_7BL_F01C92FC7, Traes_7BL_F1DBCFA41, Traes_7BL_F7F7BAE9E, Traes_7BL_F8019BFE6, Traes_7BL_F8B16551E, Traes_7BL_FAA0162F6, Traes_7BL_FC4603734, Traes_7BL_FDBCE182C, Traes_7BL_FF38849A6, Traes_7BS_0720C54AF, Traes_7BS_09B890DD6, Traes_7BS_170A2F4BB, Traes_7BS_17B99F895,
Traes_7BS_17FF4A0EE, Traes_7BS_1D9F44049, Traes_7BS_1F3BC5040, Traes_7BS_273BAAA15, Traes_7BS_2A79DEB1E, Traes_7BS_2D1A0EE27, Traes_7BS_313DF4C15, Traes_7BS_4014D9044, Traes_7BS_44F8620BA, Traes_7BS_4B40A3036, Traes_7BS_4B7EAA36C, Traes_7BS_615DC62AC, Traes_7BS_6A74B7E2B, Traes_7BS_6BBC62037, Traes_7BS_6EBE7C904, Traes_7BS_710049DFE, Traes_7BS_79EDF3A711, Traes_7BS_81485DF36, Traes_7BS_825B19925, Traes_7BS_84DC21975, Traes_7BS_89C8C2E12, Traes_7BS_8C0C58C34, Traes_7BS_8C9735C60, Traes_7BS_9C61A9363, Traes_7BS_AA539F8C6,
Traes_7BS_AAFADAE48, Traes_7BS_AD1EB7064, Traes_7BS_BACB3E0BB, Traes_7BS_BF392E4AF, Traes_7BS_C41E4FB35, Traes_7BS_D5CD3BB0F, Traes_7BS_E0C295B7E, Traes_7BS_E5BB06A40, Traes_7BS_E6A16B5A7, Traes_7BS_EBBD4C4FE, Traes_7BS_ED1012B35, Traes_7BS_EEE7EF0BA, Traes_7BS_F078859CA, Traes_7BS_F30A4B68C, Traes_7BS_F3F4F9276, Traes_7BS_F77C7E591, Traes_7BS_FD09F04FA, Traes_7BS_FF9F03B12, Traes_7DL_01578227E, Traes_7DL_0176A3542, Traes_7DL_068D6801C, Traes_7DL_07D295BFC, Traes_7DL_08AD82091, Traes_7DL_0B56C374E, Traes_7DL_162505318,
Traes_7DL_1802ADCFA, Traes_7DL_1B3021329, Traes_7DL_1C864D382, Traes_7DL_1D415A4CF, Traes_7DL_241FE0237, Traes_7DL_26A2F4353, Traes_7DL_2BF5ECDD8, Traes_7DL_2C70F034C, Traes_7DL_2F52DA66F, Traes_7DL_303249AE4, Traes_7DL_31110102C, Traes_7DL_32EEA9748, Traes_7DL_343A252DC, Traes_7DL_34B352267, Traes_7DL_35C4D1A4C, Traes_7DL_37DF5AB16, Traes_7DL_385BBE1CF, Traes_7DL_38B541C8F, Traes_7DL_3AF4364DC, Traes_7DL_3B8CB9B2E, Traes_7DL_3CE000E38, Traes_7DL_3D00F89CD1, Traes_7DL_3EECFACC5, Traes_7DL_3F49AF0E1, Traes_7DL_40D3A519E,
Traes_7DL_41989FC8F, Traes_7DL_42297E204, Traes_7DL_44988EFF6, Traes_7DL_4632F86F4, Traes_7DL_471F09E54, Traes_7DL_484FDBEF3, Traes_7DL_48ACDB8F3, Traes_7DL_48DC8466C, Traes_7DL_48E0ED261, Traes_7DL_498F1529D, Traes_7DL_4AE7B284F, Traes_7DL_4D79CFF28, Traes_7DL_51422B86D, Traes_7DL_52DA2E2DF, Traes_7DL_5383AC7EF, Traes_7DL_538583735, Traes_7DL_540E96109, Traes_7DL_552531E82, Traes_7DL_56937694B, Traes_7DL_583DF017B, Traes_7DL_58AA67AD7, Traes_7DL_59AF4BEE7, Traes_7DL_5E2559796, Traes_7DL_5E66FFB18, Traes_7DL_5F1F26574,
Traes_7DL_607B94129, Traes_7DL_60A747AB8, Traes_7DL_62F01AA40, Traes_7DL_63530C8FA, Traes_7DL_672A0BF13, Traes_7DL_694BF3DCD, Traes_7DL_6A5FC9C8F, Traes_7DL_6D1504637, Traes_7DL_6D6E5988C, Traes_7DL_6D797FC98, Traes_7DL_6D797FC981, Traes_7DL_6DAC225CF, Traes_7DL_6E488C079, Traes_7DL_6E8C48DAA, Traes_7DL_6FC3FB1421, Traes_7DL_70C90198F, Traes_7DL_717D95117, Traes_7DL_71DA2B98D, Traes_7DL_7220E69C1, Traes_7DL_7475BCD31, Traes_7DL_7506C99BA, Traes_7DL_7511EEEC2, Traes_7DL_75339D8B2, Traes_7DL_79901DD2B, Traes_7DL_7AB1032F2,
Traes_7DL_7BAA9EBDD, Traes_7DL_7BB5D3468, Traes_7DL_7BE12F3A0, Traes_7DL_7CAF8712F, Traes_7DL_7CBA513CB, Traes_7DL_7D9ECCAE5, Traes_7DL_7ECB52BDC, Traes_7DL_84AA2A336, Traes_7DL_85376794B, Traes_7DL_8715EA9EA, Traes_7DL_88A87A318, Traes_7DL_909A826A5, Traes_7DL_90CA0995F, Traes_7DL_90CD3809F, Traes_7DL_90D6E430F, Traes_7DL_91AD055BC, Traes_7DL_9241A3F86, Traes_7DL_946F0EBBA, Traes_7DL_96775548A, Traes_7DL_96B69E026, Traes_7DL_9869EC198, Traes_7DL_98E97291B, Traes_7DL_98FC4C336, Traes_7DL_99A939BE2, Traes_7DL_99BD3E65A,
Traes_7DL_99CBA4440, Traes_7DL_99D0A0F12, Traes_7DL_99DA83751, Traes_7DL_9A558BB33, Traes_7DL_9C069A630, Traes_7DL_9C6AE3E5E, Traes_7DL_9CA9DC00B, Traes_7DL_9EF4354F6, Traes_7DL_9EFA6E500, Traes_7DL_A09E2790F, Traes_7DL_A321818FB, Traes_7DL_A5782A0B9, Traes_7DL_A7F7C3C7E, Traes_7DL_A86399447, Traes_7DL_AB07B31D7, Traes_7DL_AEA659034, Traes_7DL_AF11C4440, Traes_7DL_AF8F31A6B1, Traes_7DL_B0FC8A744, Traes_7DL_B162F857F, Traes_7DL_B3141A94A, Traes_7DL_B3633A8AF, Traes_7DL_B3F049C69, Traes_7DL_B4BF30CFB, Traes_7DL_B4E9B35781,
Traes_7DL_B97485193, Traes_7DL_BCD4A1F9D, Traes_7DL_BE3A7AD40, Traes_7DL_BF0FB78FF, Traes_7DL_BF855D6F9, Traes_7DL_BF9A4676A, Traes_7DL_C124A8690, Traes_7DL_C22FC0677, Traes_7DL_C424EFF5C, Traes_7DL_C4F9E6AC0, Traes_7DL_C51E66A2A, Traes_7DL_C5694B4BE, Traes_7DL_C7C46033E, Traes_7DL_CC8F40D83, Traes_7DL_CCA411DA2, Traes_7DL_CDB96268D, Traes_7DL_D07086F38, Traes_7DL_D0FCBDA50, Traes_7DL_D43F93F9E, Traes_7DL_D4D8DC2EA, Traes_7DL_D54D54535, Traes_7DL_D65B7D0F0, Traes_7DL_DAE27B37B, Traes_7DL_DC0E268FC, Traes_7DL_DCBF1C196,
Traes_7DL_DF97DD324, Traes_7DL_E27BA8BE3, Traes_7DL_E587F7ACE, Traes_7DL_E83413755, Traes_7DL_E841BC59A, Traes_7DL_E87B15560, Traes_7DL_E96EC4CA8, Traes_7DL_EA0F39A0D, Traes_7DL_EAB06993F, Traes_7DL_EB22D3FCE, Traes_7DL_EC8695618, Traes_7DL_EC9DA9A4E, Traes_7DL_EE216E7CE, Traes_7DL_EE2F66851, Traes_7DL_EF3292C55, Traes_7DL_F28512896, Traes_7DL_F2FEE31D9, Traes_7DL_F4A7327E1, Traes_7DL_F53A3F676, Traes_7DL_F652F42F0, Traes_7DL_F825F8F0D, Traes_7DL_F847980CE, Traes_7DL_F8AF46FFE, Traes_7DL_FB6EF6954, Traes_7DL_FFC448E15,
Traes_7DS_01A0AF589, Traes_7DS_043F7ABB5, Traes_7DS_0467D80FB, Traes_7DS_0B70FFE9A, Traes_7DS_0F9499EB6, Traes_7DS_17693FCFD, Traes_7DS_17E147619, Traes_7DS_1868C6222, Traes_7DS_18A6D914F, Traes_7DS_19464EE9E, Traes_7DS_1D74598FD, Traes_7DS_1ED1F2D18, Traes_7DS_207846323, Traes_7DS_2248D4A5B, Traes_7DS_22BF4A84B, Traes_7DS_2545C4835, Traes_7DS_25B02BA46, Traes_7DS_2B112FA9C, Traes_7DS_2DD0E8C3D, Traes_7DS_2DD0E8C3D1, Traes_7DS_3045A7A80, Traes_7DS_304EAFD6B, Traes_7DS_32CF55649, Traes_7DS_35615C7D4, Traes_7DS_39F11A924,
Traes_7DS_3B08482C9, Traes_7DS_3CDBEB8A4, Traes_7DS_3D49B9F9B, Traes_7DS_3F6DCEAA8, Traes_7DS_42F8FD2BD, Traes_7DS_44A6EA49C, Traes_7DS_48925052E, Traes_7DS_497BE805D, Traes_7DS_4C252DD5F, Traes_7DS_4D83F4BCD, Traes_7DS_4DA318C5A, Traes_7DS_4E1995C11, Traes_7DS_51EB1BAFF, Traes_7DS_52F4C5DBD, Traes_7DS_531E8B042, Traes_7DS_53C6E8C4E, Traes_7DS_54CDC2F4B, Traes_7DS_5679F3EC8, Traes_7DS_56889FAD3, Traes_7DS_56B2196B2, Traes_7DS_5A5420706, Traes_7DS_5B1210681, Traes_7DS_5BDB31EE6, Traes_7DS_6354FF359, Traes_7DS_641E89C99,
Traes_7DS_674C1055E, Traes_7DS_6A2A4E8EB, Traes_7DS_6A9DE4CB5, Traes_7DS_759951EBD, Traes_7DS_77389E3F6, Traes_7DS_77A9E76D1, Traes_7DS_77FC13D7B1, Traes_7DS_7E8A31C82, Traes_7DS_7EECD7F6A, Traes_7DS_833BCFCAF, Traes_7DS_84FBAFD3D, Traes_7DS_86E0BBC6D, Traes_7DS_88A1B6762, Traes_7DS_8C28BEC12, Traes_7DS_8C56A29EA, Traes_7DS_90951AFF4, Traes_7DS_9881A234E, Traes_7DS_98A4089131, Traes_7DS_98F9E4E55, Traes_7DS_A6A3547F2, Traes_7DS_A9DCF5F38, Traes_7DS_AA39B2889, Traes_7DS_AAFF58463, Traes_7DS_ABE007226, Traes_7DS_ADAEBF1B5,
Traes_7DS_AF0B73B2C, Traes_7DS_B44B0E717, Traes_7DS_B57694259, Traes_7DS_B5DF4096E, Traes_7DS_B60A2939F, Traes_7DS_B83440EDA, Traes_7DS_BAA539E8E, Traes_7DS_BB6B8F092, Traes_7DS_BE30DFAE9, Traes_7DS_C00A6470F, Traes_7DS_C370D6DF8, Traes_7DS_C6BEE3896, Traes_7DS_C8B744E5F, Traes_7DS_C8DE00FB5, Traes_7DS_CABE66833, Traes_7DS_CC1B47317, Traes_7DS_D01D2D541, Traes_7DS_D860AC11D, Traes_7DS_D97AFB35E, Traes_7DS_DB49BB558, Traes_7DS_E16B86D86, Traes_7DS_E1780F821, Traes_7DS_E1BAD4250, Traes_7DS_E2DDD8E16, Traes_7DS_E2E326A44,
Traes_7DS_E7E3F6395, Traes_7DS_E98DB84F1, Traes_7DS_EDBF67F98, Traes_7DS_F10343A6D, Traes_7DS_F474E22D7, Traes_7DS_F5A240B02, Traes_7DS_F5B0CE6B8, Traes_7DS_FA3B12855, Traes_7DS_FAAF71327, Traes_7DS_FD96D9CD1, Traes_7DS_FFE9ACDAB
